Biosynthesis of unsaturated fatty acids - Acetobacter oryzifermentans
KEGG pathway asv01040
Organism: Acetobacter oryzifermentans (Prokaryotes > Bacteria > Alphaproteobacteria > Acetobacter)
Projected from a reference pathway through KEGG orthologs, so not all of it need apply to this organism.
Only part of this genome's gene assignments is listed here.
Class: Metabolism > Lipid metabolism

Reactions:
* Palmitoyl-CoA => Hexadecanoic acid. Palmitoyl-CoA + H2O <=> CoA + Hexadecanoic acid (R01274, EC 3.1.2.2, 3.1.2.-). Catalysed by acyl-CoA thioesterase I: WG31_12315.
